# Oxidative phosphorylation - Pseudomonas lijiangensis
KEGG pathway plij00190
Organism: Pseudomonas lijiangensis (Prokaryotes > Bacteria > other Gammaproteobacteria > Pseudomonas)
The steps and any description are KEGG's general ones. This genome's genes are matched to them by orthology.
Class: Metabolism > Energy metabolism

[Reactions]
  Succinate + Quinone => Fumarate + Hydroquinone. Quinone + Succinate <=> Hydroquinone + Fumarate (R02164, EC 1.3.5.1). Catalysed by succinate dehydrogenase flavoprotein subunit: sdhA (KQP88_14550); succinate dehydrogenase iron-sulfur subunit: KQP88_14545; succinate dehydrogenase cytochrome b subunit: sdhC (KQP88_14560); succinate dehydrogenase membrane anchor subunit: sdhD (KQP88_14555).
  Ubiquinone + NADH + H+ => Ubiquinol + NAD+. Ubiquinone + NADH + H+ + 4 H+ <=> Ubiquinol + NAD+ + 4 H+ (R11945, EC 7.1.1.2). Catalysed by NADH-quinone oxidoreductase subunit A: KQP88_08795; NADH-quinone oxidoreductase subunit B: KQP88_08790; NADH-quinone oxidoreductase subunit E: nuoE (KQP88_08780); NADH-quinone oxidoreductase subunit F: nuoF (KQP88_08775); NADH-quinone oxidoreductase subunit G: nuoG (KQP88_08770); NADH-quinone oxidoreductase subunit H: nuoH (KQP88_08765); NADH-quinone oxidoreductase subunit I: nuoI (KQP88_08760); NADH-quinone oxidoreductase subunit J: nuoJ (KQP88_08755); NADH-quinone oxidoreductase subunit K: nuoK (KQP88_08750); NADH-quinone oxidoreductase subunit L: nuoL (KQP88_08745); NADH-quinone oxidoreductase subunit M: nuoM (KQP88_08740); NADH-quinone oxidoreductase subunit N: nuoN (KQP88_08735); NADH-quinone oxidoreductase subunit C/D: nuoC (KQP88_08785).

[Other genes on the map]
  KQP88_20600: NAD(P)/FAD-dependent oxidoreductase [K03885; EC 1.6.5.9]
  petA (KQP88_20095): ubiquinol-cytochrome c reductase iron-sulfur subunit [K00411; EC 7.1.1.8]
  KQP88_20090: cytochrome bc complex cytochrome b subunit [K00412]
  KQP88_20085: cytochrome c1 [K00413]
  cyoE (KQP88_00255): heme o synthase [K02257; EC 2.5.1.141]
  cyoE (KQP88_05255): heme o synthase [K02257; EC 2.5.1.141]
  cyoD (KQP88_05250): cytochrome o ubiquinol oxidase subunit IV [K02300]
  KQP88_00280: cytochrome c oxidase subunit 3 [K02276; EC 7.1.1.9]
  ctaD (KQP88_00290): cytochrome c oxidase subunit I [K02274; EC 7.1.1.9]
  coxB (KQP88_00295): cytochrome c oxidase subunit II [K02275; EC 7.1.1.9]
  KQP88_00285: cytochrome c oxidase assembly protein [K02258]
  KQP88_00260: COX15/CtaA family protein [K02259; EC 1.17.99.9]
  ccoN (KQP88_07915): cytochrome-c oxidase, cbb3-type subunit I [K00404; EC 7.1.1.9]
  ccoN (KQP88_07935): cytochrome-c oxidase, cbb3-type subunit I [K00404; EC 7.1.1.9]
  ccoO (KQP88_07910): cytochrome-c oxidase, cbb3-type subunit II [K00405]
  ccoO (KQP88_07930): cytochrome-c oxidase, cbb3-type subunit II [K00405]
  KQP88_07905: cbb3-type cytochrome c oxidase subunit 3 [K00407]
  KQP88_07925: cbb3-type cytochrome c oxidase subunit 3 [K00407]
  ccoP (KQP88_07900): cytochrome-c oxidase, cbb3-type subunit III [K00406]
  ccoP (KQP88_07920): cytochrome-c oxidase, cbb3-type subunit III [K00406]
  cyoC (KQP88_05245): cytochrome o ubiquinol oxidase subunit III [K02299]
  cyoB (KQP88_05240): cytochrome o ubiquinol oxidase subunit I [K02298; EC 7.1.1.3]
  cyoA (KQP88_05235): ubiquinol oxidase subunit II [K02297; EC 7.1.1.3]
  KQP88_20910: cytochrome ubiquinol oxidase subunit I [K00425; EC 7.1.1.7]
  cydB (KQP88_20905): cytochrome d ubiquinol oxidase subunit II [K00426; EC 7.1.1.7]
  KQP88_08305: c-type cytochrome [K08738]
  atpA (KQP88_25095): F0F1 ATP synthase subunit alpha [K02111; EC 7.1.2.2, 7.2.2.1]
  atpD (KQP88_25085): F0F1 ATP synthase subunit beta [K02112; EC 7.1.2.2, 7.2.2.1]
  atpG (KQP88_25090): F0F1 ATP synthase subunit gamma [K02115]
  KQP88_25100: F0F1 ATP synthase subunit delta [K02113]
  KQP88_25080: F0F1 ATP synthase subunit epsilon [K02114]
  atpB (KQP88_25115): F0F1 ATP synthase subunit A [K02108]
  KQP88_25105: F0F1 ATP synthase subunit B [K02109]
  atpE (KQP88_25110): F0F1 ATP synthase subunit C [K02110]
  ppa (KQP88_21390): inorganic diphosphatase [K01507; EC 3.6.1.1]
  ppk1 (KQP88_01115): polyphosphate kinase 1 [K00937; EC 2.7.4.1]

[Modules complete in this genome]
  Cytochrome c oxidase, cbb3-type (M00156)
  NADH:quinone oxidoreductase, prokaryotes (M00144)
  Succinate dehydrogenase, prokaryotes (M00149)
  Cytochrome bc1 complex respiratory unit (M00151)
  Cytochrome c oxidase, prokaryotes (M00155)
  Cytochrome o ubiquinol oxidase (M00417)
  F-type ATPase, prokaryotes and chloroplasts (M00157)
